Peptidoglycan biosynthesis in Candidatus Cardinium hertigii

Class: Cell wall biogenesis. Proteins placed by automatic annotation (unreviewed entries).

Member: D-alanine--D-alanine ligase (EC 6.3.2.4). Genes: ddl (EDM02_00720, A0A3N2QD85)
  2 D-alanine + ATP = D-alanyl-D-alanine + ADP + phosphate + H(+) [RHEA:11224]
Member: UDP-N-acetylmuramate dehydrogenase (EC 1.3.1.98). Genes: murB (DK880_00473, A0A2Z3L8R9), murB (EDM02_02575, A0A3N2QBW4)
  UDP-N-acetyl-alpha-D-muramate + NADP(+) = UDP-N-acetyl-3-O-(1-carboxyvinyl)-alpha-D-glucosamine + NADPH + H(+) [RHEA:12248]
Member: glutamate racemase (EC 5.1.1.3). Genes: murI (DK880_00546, A0A2Z3LHE7), murI (EDM02_01790, A0A3N2QCP5)
  L-glutamate = D-glutamate [RHEA:12813]
Member: UDP-N-acetylmuramoyl-L-alanine--D-glutamate ligase (EC 6.3.2.9). Genes: murD (DK880_00134, A0A2Z3L7N1), murD (EDM02_00825, A0A3N2QD82)
  UDP-N-acetyl-alpha-D-muramoyl-L-alanine + D-glutamate + ATP = UDP-N-acetyl-alpha-D-muramoyl-L-alanyl-D-glutamate + ADP + phosphate + H(+) [RHEA:16429]
Member: UDP-N-acetylmuramoyl-L-alanyl-D-glutamate--2,6-diaminopimelate ligase (EC 6.3.2.13). Genes: murE (DK880_00827, A0A2Z3LDD5), murE (EDM02_04695, A0A3N2QBF2)
  UDP-N-acetyl-alpha-D-muramoyl-L-alanyl-D-glutamate + meso-2,6-diaminopimelate + ATP = UDP-N-acetyl-alpha-D-muramoyl-L-alanyl-gamma-D-glutamyl-meso-2,6-diaminopimelate + ADP + phosphate + H(+) [RHEA:23676]
Member: UDP-N-acetylmuramoyl-tripeptide--D-alanyl-D-alanine ligase (EC 6.3.2.10). Genes: murF (DK880_00850, A0A2Z3L9X3), murF (EDM02_04920, A0A3N2QAT0)
  D-alanyl-D-alanine + UDP-N-acetyl-alpha-D-muramoyl-L-alanyl-gamma-D-glutamyl-meso-2,6-diaminopimelate + ATP = UDP-N-acetyl-alpha-D-muramoyl-L-alanyl-gamma-D-glutamyl-meso-2,6-diaminopimeloyl-D-alanyl-D-alanine + ADP + phosphate + H(+) [RHEA:28374]
Member: phospho-N-acetylmuramoyl-pentapeptide-transferase (EC 2.7.8.13). Genes: mraY (DK880_00457, A0A2Z3L843), mraY (EDM02_03935, A0A3N2QBS7)
  UDP-N-acetyl-alpha-D-muramoyl-L-alanyl-gamma-D-glutamyl-meso-2,6-diaminopimeloyl-D-alanyl-D-alanine + di-trans,octa-cis-undecaprenyl phosphate = di-trans,octa-cis-undecaprenyl diphospho-N-acetyl-alpha-D-muramoyl-L-alanyl-D-glutamyl-meso-2,6-diaminopimeloyl-D-alanyl-D-alanine + UMP [RHEA:28386]
Member: undecaprenyldiphospho-muramoylpentapeptide beta-N-acetylglucosaminyltransferase (EC 2.4.1.227). Genes: murG (DK880_01012, A0A2Z3LAF5), murG (EDM02_05225, A0A3N2QBD2)
  di-trans,octa-cis-undecaprenyl diphospho-N-acetyl-alpha-D-muramoyl-L-alanyl-D-glutamyl-meso-2,6-diaminopimeloyl-D-alanyl-D-alanine + UDP-N-acetyl-alpha-D-glucosamine = di-trans,octa-cis-undecaprenyl diphospho-[N-acetyl-alpha-D-glucosaminyl-(1->4)]-N-acetyl-alpha-D-muramoyl-L-alanyl-D-glutamyl-meso-2,6-diaminopimeloyl-D-alanyl-D-alanine + UDP + H(+) [RHEA:31227]
